Methylglyoxal degradation in Chitinibacter fontanus

Class: Secondary metabolite metabolism. Proteins placed by automatic annotation (unreviewed entries).

Sub-pathway: (R)-lactate from methylglyoxal
Step 1 of 2: lactoylglutathione lyase (EC 4.4.1.5). Genes: gloA (HZU75_09120, A0A7D5V9V1)
  (R)-S-lactoylglutathione = methylglyoxal + glutathione [RHEA:19069]
Step 2 of 2: hydroxyacylglutathione hydrolase (EC 3.1.2.6). Genes: gloB (HZU75_04640, A0A7D5V9P1)
  an S-(2-hydroxyacyl)glutathione + H2O = a 2-hydroxy carboxylate + glutathione + H(+) [RHEA:21864]
